A KEGG organism pathway
Organism: Ferrovum myxofaciens (Prokaryotes > Bacteria > Betaproteobacteria > Ferrovum)
The steps and any description are KEGG's general ones. This genome's genes are matched to them by orthology.

[Reaction sequence 1]
1. Sulfate <=> Adenylyl sulfate. ATP + Sulfate <=> Diphosphate + Adenylyl sulfate (R00529, EC 2.7.7.4). Catalysed by bifunctional enzyme CysN/CysC: cysN (HO273_10950); sulfate adenylyltransferase subunit 1: HO273_03370; sulfate adenylyltransferase subunit 2: cysD (HO273_03375), cysD (HO273_10955).
2. Adenylyl sulfate => 3'-Phosphoadenylyl sulfate. ATP + Adenylyl sulfate <=> ADP + 3'-Phosphoadenylyl sulfate (R00509, EC 2.7.1.25). Catalysed by bifunctional enzyme CysN/CysC: cysN.
3. 3'-Phosphoadenylyl sulfate => Sulfite. Thioredoxin + 3'-Phosphoadenylyl sulfate <=> Thioredoxin disulfide + Sulfite + Adenosine 3',5'-bisphosphate (R02021, EC 1.8.4.8). Catalysed by phosphoadenosine phosphosulfate reductase: HO273_03380.
4. Sulfite <=> Hydrogen sulfide. Hydrogen sulfide + 3 NADP+ + 3 H2O <=> Sulfite + 3 NADPH + 3 H+ (R00858, EC 1.8.1.2). Catalysed by sulfite reductase (NADPH) hemoprotein beta-component: HO273_03390.

[Reaction sequence 2 (genes listed for only part of it)]
1. S,S-Dimethyl-beta-propiothetin => 3-(Methylthio)propanoate. Reaction R10333. No gene is listed for this step.
2. 3-(Methylthio)propanoate => 3-(Methylthio)propanoyl-CoA. ATP + 3-(Methylthio)propanoate + CoA <=> AMP + Diphosphate + 3-(Methylthio)propanoyl-CoA (R10820, EC 6.2.1.44). Catalysed by 3-(methylthio)propionyl---CoA ligase: HO273_03495.
3. 3-(Methylthio)propanoyl-CoA => 3-(Methylthio)acryloyl-CoA. 3-(Methylthio)propanoyl-CoA + Acceptor <=> 3-(Methylthio)acryloyl-CoA + Reduced acceptor (R11130, EC 1.3.99.41). Catalysed by 3-(methylsulfanyl)propanoyl-CoA dehydrogenase: HO273_02500.
4. 3-(Methylthio)acryloyl-CoA => Methanethiol + Acetaldehyde. Reaction R10936. No gene is listed for this step.

[Further reactions]
  L-Serine => O-Acetyl-L-serine. L-Serine + Acetyl-CoA <=> O-Acetyl-L-serine + CoA (R00586, EC 2.3.1.30). Catalysed by serine O-acetyltransferase: cysE (HO273_10335).
  3'-Phosphoadenylyl sulfate => Adenylyl sulfate. 3'-Phosphoadenylyl sulfate + H2O <=> Adenylyl sulfate + Orthophosphate (R00508, EC 3.1.3.7). Catalysed by 3'(2'), 5'-bisphosphate nucleotidase: cysQ (HO273_10960).
  O-Succinyl-L-homoserine + Hydrogen sulfide => Succinate + L-Homocysteine. O-Succinyl-L-homoserine + Hydrogen sulfide <=> L-Homocysteine + Succinate (R01288, EC 2.5.1.-). Catalysed by O-succinylhomoserine sulfhydrylase: HO273_12460.
  Hydrogen sulfide => Polysulfide. n Hydrogen sulfide + n Quinone <=> Polysulfide + n Hydroquinone (R10152, EC 1.8.5.4). Catalysed by sulfide:quinone oxidoreductase: HO273_03845.
  L-Homoserine => O-Succinyl-L-homoserine. Succinyl-CoA + L-Homoserine <=> CoA + O-Succinyl-L-homoserine (R01777, EC 2.3.1.46). Catalysed by homoserine O-acetyltransferase/O-succinyltransferase: HO273_05405.

This pathway is Sulfur metabolism - Ferrovum myxofaciens.
KEGG pathway fmy00920
Class: Metabolism > Energy metabolism
